Nitrate reduction (assimilation) in Saccharothrix texasensis

Class: Nitrogen metabolism. Proteins placed by automatic annotation (unreviewed entries).

Member: assimilatory sulfite reductase (ferredoxin) (EC 1.8.7.1). Genes: EDD40_3700 (A0A3N1H7F0)
  hydrogen sulfide + 6 oxidized [2Fe-2S]-[ferredoxin] + 3 H2O = sulfite + 6 reduced [2Fe-2S]-[ferredoxin] + 7 H(+) [RHEA:23132]
